Proteasomal Pup-dependent pathway in Mycobacterium [tuberculosis] TKK-01-0051

Class: Protein degradation. Proteins placed by automatic annotation (unreviewed entries).

Other members. Genes: prcA (K875_03303, A0A051TZI0), pup (K875_03305, A0A051TZM6), K875_03306 (A0A051TZZ5), prcB (K875_03304, A0A051U0D9), pafA (K875_03302, A0A051U1A3)
